Pathway: Phenylalanine metabolism - Endozoicomonas montiporae
KEGG pathway emp00360
Organism: Endozoicomonas montiporae (Prokaryotes > Bacteria > other Gammaproteobacteria > Endozoicomonas)
Derived from the reference map by orthology, which does not show that the pathway is active here.
Class: Metabolism > Amino acid metabolism

[Reactions]
  Phenylpyruvate <=> L-Phenylalanine. L-Phenylalanine + 2-Oxoglutarate <=> Phenylpyruvate + L-Glutamate (R00694, EC 2.6.1.1, 2.6.1.9). Catalysed by aspartate aminotransferase: aspB1 (EZMO1_2222), aspB2 (EZMO1_4046); histidinol-phosphate aminotransferase: hisC1 (EZMO1_2733), hisC2 (EZMO1_4612).
  Phenylpyruvate => 2-Hydroxyphenylacetate. Phenylpyruvate + Oxygen <=> 2-Hydroxyphenylacetate + CO2 (R01372, EC 1.13.11.27). Catalysed by 4-hydroxyphenylpyruvate dioxygenase: hpd (EZMO1_2193).
  L-Phenylalanine => L-Tyrosine. Tetrahydrobiopterin + L-Phenylalanine + Oxygen <=> Dihydrobiopterin + L-Tyrosine + H2O (R01795, EC 1.14.16.1). Catalysed by phenylalanine-4-hydroxylase: phhA (EZMO1_2194).
